# Lipoic acid metabolism - Flavobacterium oryzagri
KEGG pathway flk00785
Organism: Flavobacterium oryzagri (Prokaryotes > Bacteria > Bacteroidota > Flavobacterium)
Projected from a reference pathway through KEGG orthologs, so not all of it need apply to this organism.
Only part of this genome's gene assignments is listed here.
Class: Metabolism > Metabolism of cofactors and vitamins

Glycine cleavage system (module M00621, partly present):
1. Glycine + Lipoylprotein => [Protein]-S8-aminomethyldihydrolipoyllysine + CO2. Reaction R03425.
2. [Protein]-S8-aminomethyldihydrolipoyllysine + Tetrahydrofolate <=> Dihydrolipoylprotein + 5,10-Methylenetetrahydrofolate + Ammonia (R04125, EC 2.1.2.10). Catalysed by glycine cleavage system T protein (aminomethyltransferase): gcvT (SCB73_14520).
3. Dihydrolipoylprotein <=> Lipoylprotein. Dihydrolipoylprotein + NAD+ <=> Lipoylprotein + NADH + H+ (R03815, EC 1.8.1.4). Catalysed by dihydrolipoyl dehydrogenase: lpdA (SCB73_12215), lpdA (SCB73_21135).
4. From the substrate of step 2: Glycine + Tetrahydrofolate => Ammonia + 5,10-Methylenetetrahydrofolate. Glycine + Tetrahydrofolate + NAD+ <=> 5,10-Methylenetetrahydrofolate + Ammonia + CO2 + NADH + H+ (R01221, EC 1.4.1.27). Catalysed by dihydrolipoyl dehydrogenase: lpdA; glycine cleavage system T protein (aminomethyltransferase): gcvT.

Further reactions:
* Enzyme N6-(dihydrolipoyl)lysine <=> Enzyme N6-(lipoyl)lysine. Enzyme N6-(dihydrolipoyl)lysine + NAD+ <=> Enzyme N6-(lipoyl)lysine + NADH + H+ (R07618, EC 1.8.1.4). Catalysed by dihydrolipoyl dehydrogenase: lpdA.
* [Dihydrolipoyllysine-residue succinyltransferase] S-glutaryldihydrolipoyllysine => Enzyme N6-(dihydrolipoyl)lysine + Glutaryl-CoA. Glutaryl-CoA + Enzyme N6-(dihydrolipoyl)lysine <=> CoA + [Dihydrolipoyllysine-residue succinyltransferase] S-glutaryldihydrolipoyllysine (R02571, EC 2.3.1.61). Catalysed by 2-oxoglutarate dehydrogenase E2 component (dihydrolipoamide succinyltransferase): odhB (SCB73_08045).
* [Dihydrolipoyllysine-residue succinyltransferase] S-succinyldihydrolipoyllysine => Succinyl-CoA + Enzyme N6-(dihydrolipoyl)lysine. Succinyl-CoA + Enzyme N6-(dihydrolipoyl)lysine <=> CoA + [Dihydrolipoyllysine-residue succinyltransferase] S-succinyldihydrolipoyllysine (R02570, EC 2.3.1.61). Catalysed by 2-oxoglutarate dehydrogenase E2 component (dihydrolipoamide succinyltransferase): odhB.
